EMBL GEMs Herminiimonas arsenicoxydans: Tyrosine, Tryptophan, and Phenylalanine Metabolism
Organism: Herminiimonas arsenicoxydans
19 reactions and 25 genes.
The model file names no subsystems; reactions are grouped by the subsystem or pathway that their identifiers have in BiGG, VMH, KEGG or MetaCyc, so a group may be only a fragment of its pathway.

- D-Erythrose 4-phosphate + H2O + Phosphoenolpyruvate -> 2-Dehydro-3-deoxy-D-arabino-heptonate 7-phosphate + Phosphate in the cytosol. 3-deoxy-D-arabino-heptulosonate 7-phosphate synthetase (EC 2.5.1.54), encoded by WP_011870390.1.
- 2-Dehydro-3-deoxy-D-arabino-heptonate 7-phosphate -> 3-Dehydroquinate + Phosphate in the cytosol. 3-dehydroquinate synthase (EC 4.2.3.4), encoded by WP_011872484.1.
- 3-Dehydroquinate -> 3-Dehydroshikimate + H2O in the cytosol. 3-dehydroquinate dehydratase, irreversible (EC 4.2.1.10), encoded by WP_011872135.1.
- 3-Dehydroshikimate + H+ + NADPH <-> NADP+ + Shikimate in the cytosol. Shikimate dehydrogenase (EC 1.1.1.282), encoded by WP_011872127.1.
- ATP + Shikimate -> ADP + H+ + Shikimate 5-phosphate in the cytosol. Shikimate kinase (EC 2.7.1.71), no gene assigned.
- Phosphoenolpyruvate + Shikimate 5-phosphate <-> 5-O-(1-Carboxyvinyl)-3-phosphoshikimate + Phosphate in the cytosol. 3-phosphoshikimate 1-carboxyvinyltransferase (EC 2.5.1.19), encoded by WP_011871958.1 or WP_041322602.1.
- 5-O-(1-Carboxyvinyl)-3-phosphoshikimate -> Chorismate + Phosphate in the cytosol. Chorismate synthase (EC 4.2.3.5), encoded by WP_011870725.1.
- Chorismate + L-Glutamine -> Anthranilate + L-Glutamate + H+ + Pyruvate in the cytosol. Anthranilate synthase (EC 4.1.3.27), encoded by WP_011869998.1 or WP_011872542.1 or (WP_011869783.1 and WP_041321971.1).
- Anthranilate + 5-Phospho-alpha-D-ribose 1-diphosphate -> Diphosphate + N-(5-Phospho-D-ribosyl)anthranilate in the cytosol. Anthranilate phosphoribosyltransferase (EC 2.4.2.18), encoded by WP_011869781.1 or WP_011869998.1.
- N-(5-Phospho-D-ribosyl)anthranilate -> 1-(2-Carboxyphenylamino)-1-deoxy-D-ribulose 5-phosphate in the cytosol. Phosphoribosylanthranilate isomerase (irreversible) (EC 5.3.1.24), encoded by WP_011870733.1.
- 1-(2-Carboxyphenylamino)-1-deoxy-D-ribulose 5-phosphate + H+ -> C'-(3-Indolyl)-glycerol 3-phosphate + CO2 + H2O in the cytosol. Indole-3-glycerol-phosphate synthase (EC 4.1.1.48), encoded by WP_011869780.1.
- C'-(3-Indolyl)-glycerol 3-phosphate + L-Serine -> Glyceraldehyde 3-phosphate + H2O + L-Tryptophan in the cytosol. Tryptophan synthase (indoleglycerol phosphate) (EC 4.2.1.20), encoded by WP_011870734.1 and WP_011870735.1.
- C'-(3-Indolyl)-glycerol 3-phosphate -> Glyceraldehyde 3-phosphate + Indole in the cytosol. Tryptophan synthase (indoleglycerol phosphate) (EC 4.2.1.20), encoded by WP_011870735.1.
- Indole + L-Serine -> H2O + L-Tryptophan in the cytosol. Tryptophan synthase (indole) (EC 4.2.1.20), encoded by WP_011870734.1.
- 2-Oxoglutarate + L-Phenylalanine <-> L-Glutamate + Phenylpyruvate in the cytosol. Phenylalanine transaminase (EC 2.6.1.9), encoded by WP_011870210.1 or WP_011870316.1 or WP_011870320.1 or WP_011871647.1 or WP_011871959.1 or WP_011871991.1 or WP_011872194.1.
- 2-Oxoglutarate + L-Tyrosine <-> 3-(4-Hydroxyphenyl)pyruvate + L-Glutamate in the cytosol. Tyrosine transaminase (EC 2.6.1.1, 2.6.1.5, 2.6.1.57), encoded by WP_011870210.1 or WP_011870316.1 or WP_011871647.1 or WP_011871959.1 or WP_011872194.1.
- Chorismate -> Prephenate in the cytosol. Chorismate mutase (EC 5.4.99.5), encoded by WP_011871960.1 or WP_011872022.1.
- NAD+ + Prephenate -> 3-(4-Hydroxyphenyl)pyruvate + CO2 + NADH in the cytosol. Prephenate dehydrogenase (EC 1.3.1.12), encoded by WP_011871958.1 or WP_011872022.1.
- H+ + Prephenate -> CO2 + H2O + Phenylpyruvate in the cytosol. Prephenate dehydratase (EC 4.2.1.91), encoded by WP_011871960.1.

Genes: WP_011869781.1, WP_011869998.1, WP_011872542.1, WP_011869783.1, WP_041321971.1, WP_011871960.1, WP_011872022.1, WP_011870725.1, WP_011870390.1, WP_011872484.1, WP_011872135.1, WP_011869780.1, WP_011870210.1, WP_011870316.1, WP_011870320.1, WP_011871647.1, WP_011871959.1, WP_011871991.1, WP_011872194.1, WP_011871958.1, WP_011870733.1, WP_041322602.1, WP_011872127.1, WP_011870734.1, WP_011870735.1